Mismatch repair - Bacillus megaterium NBRC 15308 = ATCC 14581
KEGG pathway bmeg03430
Organism: Bacillus megaterium NBRC 15308 = ATCC 14581 (Prokaryotes > Bacteria > Bacilli > Priestia)
The steps and any description are KEGG's general ones. This genome's genes are matched to them by orthology.
Class: Genetic Information Processing > Replication and repair

Genes
  mutS (BG04_1025): DNA mismatch repair protein MutS [K03555]
  BG04_139: mutS domain V family protein [K07456]
  BG04_1728: MutS2 family protein [K07456]
  mutL (BG04_1024): DNA mismatch repair protein mutL [K03572]
  pcrA (BG04_2578): ATP-dependent DNA helicase PcrA [K03657; EC 5.6.2.4]
  BG04_3035: putative ATP-dependent DNA helicase yjcD [K03657; EC 5.6.2.4]
  BG04_5703: hypothetical protein [K03657; EC 5.6.2.4]
  helD (BG04_792): helicase IV [K03657; EC 5.6.2.4]
  xseA (BG04_1375): exodeoxyribonuclease VII, large subunit [K03601; EC 3.1.11.6]
  xseB (BG04_1374): exodeoxyribonuclease VII, small subunit [K03602; EC 3.1.11.6]
  recJ (BG04_1625): single-stranded-DNA-specific exonuclease RecJ [K07462; EC 3.1.-.-]
  ssbB (BG04_2127): single-stranded DNA-binding protein ssbB [K03111]
  ssb (BG04_2260): single-stranded DNA-binding protein ssb [K03111]
  dnaE (BG04_1770): DNA polymerase III, alpha subunit [K02337; EC 2.7.7.7]
  polC (BG04_1073): DNA polymerase III, alpha subunit, Gram-positive type [K03763; EC 2.7.7.7]
  dnaN (BG04_2278): DNA polymerase III, beta subunit [K02338; EC 2.7.7.7]
  dnaX (BG04_2300): DNA polymerase III, subunit gamma and tau [K02343; EC 2.7.7.7]
  holA (BG04_1565): DNA polymerase III, delta subunit [K02340; EC 2.7.7.7]
  holB (BG04_2326): DNA polymerase III, delta' subunit [K02341; EC 2.7.7.7]
  BG04_4687: exonuclease family protein [K02342; EC 2.7.7.7]
  ligA (BG04_2579): DNA ligase, NAD-dependent [K01972; EC 6.5.1.2]
